# Nicotinate and nicotinamide metabolism - Geminocystis sp. NIES-3708
KEGG pathway gee00760
Organism: Geminocystis sp. NIES-3708 (Prokaryotes > Bacteria > Cyanobacteriota > Geminocystis)
Projected from a reference pathway through KEGG orthologs, so not all of it need apply to this organism.
Class: Metabolism > Metabolism of cofactors and vitamins

NAD biosynthesis, aspartate => quinolinate => NAD (module M00115, complete in this genome):
Step 1: L-Aspartate => Iminoaspartate. L-Aspartate + Oxygen <=> Iminoaspartate + Hydrogen peroxide (R00481, EC 1.4.3.16). Catalysed by L-aspartate oxidase: GM3708_624.
Step 2: Iminoaspartate => Quinolinate. Quinolinate + 2 H2O + Orthophosphate <=> Iminoaspartate + Glycerone phosphate (R04292, EC 2.5.1.72). Catalysed by quinolinate synthase: GM3708_3219.
Step 3: Quinolinate => Nicotinate D-ribonucleotide. Nicotinate D-ribonucleotide + Diphosphate + CO2 <=> Quinolinate + 5-Phospho-alpha-D-ribose 1-diphosphate (R03348, EC 2.4.2.19). Catalysed by nicotinate-nucleotide pyrophosphorylase (carboxylating): GM3708_2967.
Step 4: Nicotinate D-ribonucleotide <=> Deamino-NAD+. ATP + Nicotinate D-ribonucleotide <=> Diphosphate + Deamino-NAD+ (R03005, EC 2.7.7.18). Catalysed by nicotinate-nucleotide adenylyltransferase: GM3708_1402.
Step 5: Deamino-NAD+ => NAD+. ATP + Deamino-NAD+ + L-Glutamine + H2O <=> AMP + Diphosphate + NAD+ + L-Glutamate (R00257, EC 6.3.5.1). Catalysed by NAD+ synthase (glutamine-hydrolysing): GM3708_1262.

Further reactions:
- Succinate semialdehyde => Succinate. Succinate semialdehyde + NAD+ + H2O <=> Succinate + NADH + H+ (R00713, EC 1.2.1.16). Catalysed by succinate-semialdehyde dehydrogenase / glutarate-semialdehyde dehydrogenase: GM3708_2916.
- Succinate semialdehyde => Succinate. Succinate semialdehyde + NADP+ + H2O <=> Succinate + NADPH + H+ (R00714, EC 1.2.1.16, 1.2.1.79). Catalysed by succinate-semialdehyde dehydrogenase / glutarate-semialdehyde dehydrogenase: GM3708_2916.
- Nicotinate D-ribonucleotide => Nicotinate D-ribonucleoside. Nicotinate D-ribonucleotide + H2O <=> Nicotinate D-ribonucleoside + Orthophosphate (R03346, EC 3.1.3.5). Catalysed by 5'/3'-nucleotidase: GM3708_1821; 2',3'-cyclic-nucleotide 2'-phosphodiesterase / 3'-nucleotidase / 5'-nucleotidase: GM3708_2048.
- Nicotinamide D-ribonucleotide <=> NAD+. ATP + Nicotinamide D-ribonucleotide <=> Diphosphate + NAD+ (R00137, EC 2.7.7.18). Catalysed by nicotinate-nucleotide adenylyltransferase: GM3708_1402.
- NAD+ => NADP+. ATP + NAD+ <=> ADP + NADP+ (R00104, EC 2.7.1.23). Catalysed by NAD+ kinase: GM3708_1514, GM3708_2610.
- NAD+ <=> NADP+. NADPH + NAD+ + H+ <=> NADP+ + NADH + H+ (R13176, EC 7.1.1.1). Catalysed by proton-translocating NAD(P)+ transhydrogenase subunit alpha: GM3708_2839; proton-translocating NAD(P)+ transhydrogenase subunit beta: GM3708_2841.
- Nicotinamide D-ribonucleotide <=> Nicotinamide. Nicotinamide D-ribonucleotide + Diphosphate <=> Nicotinamide + 5-Phospho-alpha-D-ribose 1-diphosphate (R01271, EC 2.4.2.12). Catalysed by nicotinamide phosphoribosyltransferase: GM3708_2266.
- Nicotinamide D-ribonucleotide => Nicotinamide-beta-riboside. Nicotinamide D-ribonucleotide + H2O <=> Nicotinamide-beta-riboside + Orthophosphate (R02323, EC 3.1.3.5). Catalysed by 5'/3'-nucleotidase: GM3708_1821; 2',3'-cyclic-nucleotide 2'-phosphodiesterase / 3'-nucleotidase / 5'-nucleotidase: GM3708_2048.

Modules complete in this genome:
- NAD biosynthesis, aspartate => quinolinate => NAD (M00115)
